Butanoate metabolism in Paeniclostridium sordellii UMC4404
Subsystem of AGORA2 Paeniclostridium sordellii UMC4404, a genome-scale metabolic model of Paeniclostridium sordellii UMC4404, version 2.01. It holds 7 reactions and 5 genes.
Reactions are grouped by the subsystem they have in other AGORA2 strains.

reaction | equation | compartment | EC | gene rule | PMID
3HBCOAE: (S)-3-Hydroxybutanoyl-coa[c] 3-epimerase | (S)-3-hydroxybutanoyl-CoA(4-) <=> (R)-3-hydroxybutanoyl-CoA(4-) | cytoplasm | 5.1.2.3 | - | -
ACOAD1i: acyl-CoA dehydrogenase (butanoyl-CoA) | crotonoyl-CoA(4-) + proton + Nicotinamide adenine dinucleotide - reduced => Butanoyl-CoA + Nicotinamide adenine dinucleotide | cytoplasm | - | Paeniclostridium_sordellii_UMC4404__.RAST.CDS.3041 | -
BTCOADH: Conversion of crotonoyl-CoA to butyryl-CoA by Bcd-Etf complex | crotonoyl-CoA(4-) + Oxidized ferredoxin + 2 proton + 2 Nicotinamide adenine dinucleotide - reduced <=> Butanoyl-CoA + Reduced ferredoxin + 2 Nicotinamide adenine dinucleotide | cytoplasm | - | - | -
PBUTT: Phosphate butyryltransferase (EC 2.3.1.19) | Butanoyl-CoA + hydrogenphosphate <=> Butanoyl phosphate + Coenzyme A | cytoplasm | 2.3.1.19 | Paeniclostridium_sordellii_UMC4404__.RAST.CDS.2989 or Paeniclostridium_sordellii_UMC4404__.RAST.CDS.3072 | -
BUTKr: Butyrate kinase, reversible | ATP + Butyrate <=> ADP + Butanoyl phosphate | cytoplasm | 2.7.2.7 | Paeniclostridium_sordellii_UMC4404__.RAST.CDS.3073 or Paeniclostridium_sordellii_UMC4404__.RAST.CDS.2414 | -
FDNADOX_H: Ferredoxin:NAD oxidoreductase, generating a proton motive force | Reduced ferredoxin [cytoplasm] + Nicotinamide adenine dinucleotide [cytoplasm] <=> Oxidized ferredoxin [cytoplasm] + proton [extracellular] + Nicotinamide adenine dinucleotide - reduced [cytoplasm] | several | 1.18.1.3 | - | -
HMGL: Hydroxymethylglutaryl-CoA lyase | Hydroxymethylglutaryl-CoA => Acetoacetate + Acetyl-CoA | cytoplasm | 4.1.3.4 | - | -

Genes: Paeniclostridium_sordellii_UMC4404__.RAST.CDS.3041, Paeniclostridium_sordellii_UMC4404__.RAST.CDS.3073, Paeniclostridium_sordellii_UMC4404__.RAST.CDS.2414, Paeniclostridium_sordellii_UMC4404__.RAST.CDS.2989, Paeniclostridium_sordellii_UMC4404__.RAST.CDS.3072